AGORA2 Capnocytophaga ochracea str Holt 25: Atrazine degradation
Organism: Capnocytophaga ochracea str Holt 25
4 reactions and 4 genes.

- Biuret + H2O <=> Allophanate + Ammonium in the cytosol. biuret amidohydrolase, encoded by WP_002673105.1 or HMPREF1319_RS03400.
- Biuret + H2O + H+ <=> CO2 + Ammonium + Urea in the cytosol. Biuret amidohydrolase, encoded by WP_002673105.1 or HMPREF1319_RS03400.
- H2O + H+ + Hydroxyatrazine <=> Ethylamine + N-Isopropylammelide in the cytosol. 4-(Ethylamino)-2-hydroxy-6-(isopropylamino)-1,3,5-triazine ethylaminohydrolase, encoded by WP_002671624.1 or HMPREF1319_RS00750.
- 2-Chloro-4-hydroxy-6-amino-1,3,5-triazine + H2O <=> Hydrochloric Acid + Ammelide in the cytosol. 4-(Ethylamino)-2-hydroxy-6-(isopropylamino)-1,3,5-triazine ethylaminohydrolase, encoded by WP_002671624.1 or HMPREF1319_RS00750.

Genes: WP_002673105.1, HMPREF1319_RS03400, WP_002671624.1, HMPREF1319_RS00750